Organism: Rattus norvegicus (translated from human by orthology)
Evidence: text mining, prediction, high-throughput screens or automatic expansion of pathway diagrams; not curated as such by hand

Text-mined or predicted regulation:
- Transcription factors without a cited paper, each regulates transcription of [this gene product]: Foxj2 [ReMap, DoRothEA confidence D]; Spi1 [PAZAR, DoRothEA confidence D]

Target: D3ZIP1
Identifier: D3ZIP1